L-homomethionine biosynthesis in Chlorella ohadii
Subsystem of Chlorella Ohadii GEM (fayazsoleymani/c_ohadii_GEM), a genome-scale metabolic model of Chlorella ohadii. It holds 3 reactions and 4 genes.

- dTDP-2,6-dideoxy-D-glycero-hex-2-enos-4-ulose + NADH-P-OR-NOP + 2 H+ -> dTDP-4-dehydro-2,6-dideoxy-alpha-D-allose + NAD-P-OR-NOP in the cytoplasm. dTDP-(2R,6S)-6-hydroxy-2-methyl-3-oxo-3,6-dihydro-2H-pyran-4-olate 3-ketoreductase (dTDP-4-dehydro-2,6-dideoxy-alpha-D-allose-forming), encoded by KAI7836703.1 or KAI7843095.1.
- H2O + 2''-O-acetyl-ADP-ribose -> H+ + acetate + ADP-D-ribose in the chloroplast. 2''-O-acetyl-ADP-ribose deacetylase (EC 3.1.1.106), encoded by KAI7837251.1.
- 2-succinyl-5-enolpyruvoyl-6-hydroxy-3-cyclohexene-1-carboxylate -> (1R,6R)-6-hydroxy-2-succinylcyclohexa-2,4-diene-1-carboxylate + pyruvate in the chloroplast. (1R,6R)-2-succinyl-6-hydroxy-2,4-cyclohexadiene-1-carboxylate synthase (EC 4.2.99.20), encoded by KAI7839010.1. KEGG R08166.